Organism: Zea mays P39
Source: MaizeGDB_E2P2_P39 E2P2 pathway table (computationally predicted pathway/genome database)

Reactions in order:
1. β-carotene <=> 9-cis-β-carotene (EC 5.2.1.14)
   enzyme: beta-carotene isomerase, encoded by Zm00040ab121880, Zm00040ab122010, Zm00040ab278410, Zm00040ab444170, Zm00040ab450470
2. 9-cis-β-carotene + dioxygen => 9-cis-10'-apo-β-carotenal + β-ionone (EC 1.13.11.68)
   enzyme: 9-cis-beta-carotene 9',10'-cleaving dioxygenase, encoded by Zm00040ab079520
3. 9-cis-10'-apo-β-carotenal + 2 dioxygen => carlactone + (2E,4E,6E)-7-hydroxy-4-methylhepta-2,4,6-trienal (EC 1.13.11.69)
   enzyme: carlactone synthase, encoded by Zm00040ab163250
4. carlactone + dioxygen + an oxidized electron carrier => carlactone carboxylate + a reduced two electron carrier + H+
   no enzyme is linked to this step in the database
5. carlactone carboxylate + an oxidized electron carrier + H+ => (+)-5-deoxystrigol + a reduced two electron carrier
   no enzyme is linked to this step in the database

Genes (7): Zm00040ab121880, Zm00040ab122010, Zm00040ab278410, Zm00040ab444170, Zm00040ab450470, Zm00040ab079520, Zm00040ab163250

Pathway name: 5-deoxystrigol biosynthesis

Identifier: PWY-7101
Pathway class: Plant Hormone Biosynthesis
Linked pathways: β-carotene -> β-carotene biosynthesis
Evidence in the reference record: computational

Summary (from the reference record of this pathway):
General Background Strigolactones are plant hormones that stimulate the branching and growth of symbiotic arbuscular mycorrhizal fungi, but inhibit plant shoot branching. They promote the probability of establishment of a symbiotic association between the plant and the fungi. The first strigolactone ((+)-strigol) was described from Gossypium hirsutum (cotton) infected by the root parasitic weeds Striga (witchweed) (hence the name). It has been shown that the seeds of the parasites germinated only if they were exposed to stimulant molecules present in the root exudate of the host. Although the nature of strigol was not understood at the time, it was observed that it was active at hormonal levels [PMID 17780042]. Discovery of additional strigolactones from other plants followed, such as sorgolactone from Sorghum bicolor, alectrol from Vigna unguiculata and (+)-orobanchol from Trifolium pratense (red clover). The real purpose of strigolactones, which was understood 40 years after the discovery of strigol, is to promote the formation of symbiotic associations known as arbuscular mycorrhiza, which consist of close interaction between the plants roots and Glomeromycota fungi [PMID 15944706, 16574693]. Arbuscular mycorrhiza, which are found in more than 80% of higher plant species, are one of the most ancient symbioses of land plants. The fungi acquire and deliver nutrients to the plants, which in return provide the fungi with carbohydrates produced by photosynthesis [PMID 15944687]. The lactones induce extensive hyphal branching in germinating spores of the fungi, which increases the chance of contact with the root and subsequently infecting it. The branching phenomenon has been known for more than 30 years before the identity of the chemical signal that promotes it has been traced to strigolactone. Since strigolactones are very labile and active at concentrations as low as picomolar, they are active only in close proximity to potential host roots, ensuring successful interaction between the fungi and the roots. About This Pathway Although the involvement of several dioxygenases in the pathway has been found earlier, full understanding of the earlier steps of the pathway leading to strigolactones biosynthesis was obtained only in 2012 [PMID 22422982]. The first committed step is catalyzed by a β-carotene isomerase, which converts the all-trans version of β-carotene to 9-cis-β-carotene. A dioxygenase, encoded by the CCD7 gene, cleaves this molecule between the 10' and 9' positions, producing 9-cis-10'-apo-β-carotenal (and releasing β-ionone). The key enzyme of the pathway, encoded by the CCD8 gene, catalyzes a complex reaction that involves the incorporation of two oxygen molecules and complete rearrangement, resulting in carlactone, a precursor of strigolactones that already contains some of the important structural features [PMID 22422982]. While the later steps of the pathway are not known yet, it has been proposed that only two additional steps may be necessary to obtain the synthesis of (+)-5-deoxystrigol [PMID 22422982].
